Fatty acid beta-oxidation in Fusarium denticulatum

Class: Lipid metabolism. Proteins placed by automatic annotation (unreviewed entries).

Member: enoyl-CoA hydratase 2 (EC 4.2.1.119); (3R)-hydroxyacyl-CoA dehydrogenase (EC 1.1.1.n12). Genes: FDENT_9969 (A0A8H5TLT1), FDENT_9499 (A0A8H5TVI4)
  a (3R)-3-hydroxyacyl-CoA = a (2E)-enoyl-CoA + H2O [RHEA:26526]
  a (3R)-3-hydroxyacyl-CoA + NAD(+) = a 3-oxoacyl-CoA + NADH + H(+) [RHEA:32711]
Other members. Genes: FDENT_5973 (A0A8H5UBD8)
